Organism: Capnocytophaga granulosa. Proteins placed by automatic annotation (unreviewed entries).

Sub-pathway: L-tryptophan from chorismate
Step 2 of 5: anthranilate phosphoribosyltransferase (EC 2.4.2.18). Genes: trpD (SAMN05444420_101559, A0A1H2RRX4)
  N-(5-phospho-beta-D-ribosyl)anthranilate + diphosphate = 5-phospho-alpha-D-ribose 1-diphosphate + anthranilate [RHEA:11768]
Step 3 of 5: phosphoribosylanthranilate isomerase (EC 5.3.1.24). Genes: trpF (SAMN05444420_101555, A0A1H2RQX1)
  N-(5-phospho-beta-D-ribosyl)anthranilate = 1-(2-carboxyphenylamino)-1-deoxy-D-ribulose 5-phosphate [RHEA:21540]
Step 4 of 5: indole-3-glycerol-phosphate synthase (EC 4.1.1.48). Genes: SAMN05444420_101556 (A0A1H2RTF9)
  1-(2-carboxyphenylamino)-1-deoxy-D-ribulose 5-phosphate + H(+) = (1S,2R)-1-C-(indol-3-yl)glycerol 3-phosphate + CO2 + H2O [RHEA:23476]
Step 5 of 5: tryptophan synthase (EC 4.2.1.20). Genes: trpA (SAMN05444420_101553, A0A1H2RQP7), trpB (SAMN05444420_101554, A0A1H2RQT4)
  (1S,2R)-1-C-(indol-3-yl)glycerol 3-phosphate + L-serine = D-glyceraldehyde 3-phosphate + L-tryptophan + H2O [RHEA:10532]

Pathway: L-tryptophan biosynthesis (amino-acid biosynthesis) in Capnocytophaga granulosa.
